A KEGG organism pathway
Organism: Streptococcus intermedius JTH08 (Prokaryotes > Bacteria > Bacilli > Streptococcus)
Genes are placed on KEGG's reference pathway by orthology. The organism may not use every step.

[Reaction sequence 1]
1) Dimethylallyl diphosphate + Isopentenyl diphosphate => Geranyl diphosphate. Dimethylallyl diphosphate + Isopentenyl diphosphate <=> Diphosphate + Geranyl diphosphate (R01658, EC 2.5.1.1). Catalysed by geranylgeranyl diphosphate synthase, type II: ispA (SCIM_1177).
2) Geranyl diphosphate + Isopentenyl diphosphate => trans,trans-Farnesyl diphosphate. Geranyl diphosphate + Isopentenyl diphosphate <=> Diphosphate + trans,trans-Farnesyl diphosphate (R02003, EC 2.5.1.10). Catalysed by geranylgeranyl diphosphate synthase, type II: ispA.
3) trans,trans-Farnesyl diphosphate + Isopentenyl diphosphate => Geranylgeranyl diphosphate. trans,trans-Farnesyl diphosphate + Isopentenyl diphosphate <=> Diphosphate + Geranylgeranyl diphosphate (R02061, EC 2.5.1.29). Catalysed by geranylgeranyl diphosphate synthase, type II: ispA.

[Reaction sequence 2 (genes listed for only part of it)]
1) Acetyl-CoA <=> Acetoacetyl-CoA. Reaction R00238. No gene is listed for this step.
2) Acetoacetyl-CoA + Acetyl-CoA => (S)-3-Hydroxy-3-methylglutaryl-CoA. (S)-3-Hydroxy-3-methylglutaryl-CoA + CoA <=> Acetyl-CoA + H2O + Acetoacetyl-CoA (R01978, EC 2.3.3.10). Catalysed by hydroxymethylglutaryl-CoA synthase: mvaS (SCIM_0186).
3) (S)-3-Hydroxy-3-methylglutaryl-CoA => (R)-Mevalonate. Reaction R02082. No gene is listed for this step.
4) (R)-Mevalonate => (R)-5-Phosphomevalonate. ATP + (R)-Mevalonate <=> ADP + (R)-5-Phosphomevalonate (R02245, EC 2.7.1.36). Catalysed by mevalonate kinase: mvaK1 (SCIM_0181).
5) (R)-5-Phosphomevalonate => (R)-5-Diphosphomevalonate. ATP + (R)-5-Phosphomevalonate <=> ADP + (R)-5-Diphosphomevalonate (R03245, EC 2.7.4.2). Catalysed by phosphomevalonate kinase: SCIM_0183.
6) (R)-5-Diphosphomevalonate => Isopentenyl diphosphate. ATP + (R)-5-Diphosphomevalonate <=> ADP + Orthophosphate + Isopentenyl diphosphate + CO2 (R01121, EC 4.1.1.33). Catalysed by diphosphomevalonate decarboxylase: mvaD (SCIM_0182).
7) Isopentenyl diphosphate <=> Dimethylallyl diphosphate (R01123, EC 5.3.3.2). Catalysed by isopentenyl-diphosphate Delta-isomerase: fni (SCIM_0184).

[Further reactions]
  (S)-3-Hydroxy-3-methylglutaryl-CoA <=> (R)-Mevalonate. (R)-Mevalonate + CoA + 2 NAD+ <=> (S)-3-Hydroxy-3-methylglutaryl-CoA + 2 NADH + 2 H+ (R02081, EC 1.1.1.88). Catalysed by hydroxymethylglutaryl-CoA reductase: mvaA (SCIM_0185).
  trans,trans-Farnesyl diphosphate => di-trans,poly-cis-Undecaprenyl diphosphate. trans,trans-Farnesyl diphosphate + 8 Isopentenyl diphosphate <=> di-trans,poly-cis-Undecaprenyl diphosphate + 8 Diphosphate (R06447, EC 2.5.1.31). Catalysed by undecaprenyl diphosphate synthase: uppS (SCIM_1477).

[Compounds on the reference map, across all species]
Pyruvate; Acetyl-CoA; D-Glyceraldehyde 3-phosphate; Isopentenyl diphosphate; Dimethylallyl diphosphate; Acetoacetyl-CoA; Geranyl diphosphate; Geranylgeranyl diphosphate; (S)-3-Hydroxy-3-methylglutaryl-CoA; (R)-Mevalonate; trans,trans-Farnesyl diphosphate; (R)-5-Phosphomevalonate; (2E,6E)-Farnesol; (R)-5-Diphosphomevalonate; all-trans-Hexaprenyl diphosphate; cis-1,4-Polyisoprene; 2-trans,6-trans-Farnesal; all-trans-Nonaprenyl diphosphate; all-trans-Octaprenyl diphosphate; all-trans-Heptaprenyl diphosphate; all-trans-Pentaprenyl diphosphate; Protein C-terminal S-farnesyl-L-cysteine; di-trans,poly-cis-Undecaprenyl diphosphate; Protein C-terminal S-farnesyl-L-cysteine methyl ester; Phytyl diphosphate; ditrans,polycis-Polyprenyl diphosphate; Polyprenol; 2-C-Methyl-D-erythritol 4-phosphate; 4-(Cytidine 5'-diphospho)-2-C-methyl-D-erythritol; 2-Phospho-4-(cytidine 5'-diphospho)-2-C-methyl-D-erythritol; 1-Deoxy-D-xylulose 5-phosphate; 2-C-Methyl-D-erythritol 2,4-cyclodiphosphate; 1-Hydroxy-2-methyl-2-butenyl 4-diphosphate; Isoprene; 2-cis,6-trans-Farnesyl diphosphate; all-trans-Decaprenyl diphosphate; trans,octacis-Decaprenyl diphosphate; Farnesylcysteine; 2-cis,6-cis-Farnesyl diphosphate; tritrans,heptacis-Undecaprenyl diphosphate; trans,polycis-Polyprenyl diphosphate; S-Farnesyl protein; trans,trans-Farnesyl phosphate; Isopentenyl phosphate; (R)-Mevalonate 3-phosphate; (R)-Mevalonate 3,5-bisphosphate; trans-Anhydromevalonate 5-phosphate

This pathway is Terpenoid backbone biosynthesis - Streptococcus intermedius JTH08.
KEGG pathway sie00900
Class: Metabolism > Metabolism of terpenoids and polyketides

Terpenoids, also known as isoprenoids, are a large class of natural products consisting of isoprene (C5) units. There are two biosynthetic pathways, the mevalonate pathway and the non-mevalonate pathway or the MEP/DOXP pathway, for the terpenoid building blocks: isopentenyl diphosphate (IPP) and dimethylallyl diphosphate (DMAPP). The action of prenyltransferases then generates higher-order building blocks: geranyl diphosphate (GPP), farsenyl diphosphate (FPP), and geranylgeranyl diphosphate (GGPP), which are the precursors of monoterpenoids (C10), sesquiterpenoids (C15), and diterpenoids (C20), respectively. Condensation of these building blocks gives rise to the precursors of sterols (C30) and carotenoids (C40). The MEP/DOXP pathway is absent in higher animals and fungi, but in green plants the MEP/DOXP and mevalonate pathways co-exist in separate cellular compartments. The MEP/DOXP pathway, operating in the plastids, is responsible for the formation of essential oil monoterpenes and linalyl acetate, some sesquiterpenes, diterpenes, and carotenoids and phytol. The mevalonate pathway, operating in the cytosol, gives rise to triterpenes, sterols, and most sesquiterpenes.

[Modules complete in this genome]
  C10-C20 isoprenoid biosynthesis, bacteria (M00364)

[Related pathways]
  Glycolysis / Gluconeogenesis; Cysteine and methionine metabolism
